A KEGG organism pathway
Organism: Dyadobacter endophyticus (Prokaryotes > Bacteria > Bacteroidota > Dyadobacter)
Projected from a reference pathway through KEGG orthologs, so not all of it need apply to this organism.
Only part of this genome's gene assignments is listed here.

Genes
  ACN9ML_21630: NADP-dependent isocitrate dehydrogenase [K00031; EC 1.1.1.42]

Name of this pathway: Peroxisome - Dyadobacter endophyticus
KEGG pathway dend04146
Class: Cellular Processes > Transport and catabolism
